Glycosaminoglycan biosynthesis - heparan sulfate / heparin - Atta colombica
KEGG pathway acoc00534
Organism: Atta colombica (Eukaryotes > Animals > Insects > Hymenoptera)
Projected from a reference pathway through KEGG orthologs, so not all of it need apply to this organism.
Only part of this genome's gene assignments is listed here.
Class: Metabolism > Glycan biosynthesis and metabolism

Glycosaminoglycan biosynthesis, linkage tetrasaccharide (module M00057, complete in this genome)
(1) [Protein]-L-serine => (Xyl)1 (Ser)1. UDP-D-xylose + [Protein]-L-serine <=> UDP + G00154 (R05925, EC 2.4.2.26). Catalysed by protein xylosyltransferase: oxt (108690557).
(2) (Xyl)1 (Ser)1 => (Gal)1 (Xyl)1 (Ser)1. UDP-D-galactose + G00154 <=> UDP + G00155 (R05926, EC 2.4.1.133). Catalysed by xylosylprotein 4-beta-galactosyltransferase: beta4GalT7 (108687328).
(3) (Gal)1 (Xyl)1 (Ser)1 => (Gal)2 (Xyl)1 (Ser)1. UDP-D-galactose + G00155 <=> UDP + G00156 (R05927, EC 2.4.1.134). Catalysed by galactosylxylosylprotein 3-beta-galactosyltransferase: beta3GalTII (108691794).
(4) (Gal)2 (Xyl)1 (Ser)1 => (Gal)2 (GlcA)1 (Xyl)1 (Ser)1. UDP-D-glucuronate + G00156 <=> UDP + G00157 (R05928, EC 2.4.1.135). Catalysed by galactosylgalactosylxylosylprotein 3-beta-glucuronosyltransferase 3: GlcAT-I (108685627).

Glycosaminoglycan biosynthesis, heparan sulfate backbone (module M00059, complete in this genome)
(1) (Gal)2 (GlcA)1 (Xyl)1 (Ser)1 => (Gal)2 (GlcA)1 (GlcNAc)1 (Xyl)1 (Ser)1. UDP-N-acetyl-D-glucosamine + G00157 <=> UDP + G00162 (R05930, EC 2.4.1.223). Catalysed by alpha-1,4-N-acetylglucosaminyltransferase EXTL3: botv (108687750).
(2) (Gal)2 (GlcA)1 (GlcNAc)1 (Xyl)1 (Ser)1 => (Gal)2 (GlcA)2 (GlcNAc)1 (Xyl)1 (Ser)1. UDP-D-glucuronate + G00162 <=> UDP + G00163 (R05935, EC 2.4.1.225). Catalysed by glucuronyl/N-acetylglucosaminyl transferase EXT1: ttv (108690991); glucuronyl/N-acetylglucosaminyl transferase EXT2: sotv (108692927).
(3) (Gal)2 (GlcA)2 (GlcNAc)1 (Xyl)1 (Ser)1 => (Gal)2 (GlcA)2 (GlcNAc)2 (Xyl)1 (Ser)1. UDP-N-acetyl-D-glucosamine + G00163 <=> UDP + G00164 (R05936, EC 2.4.1.224). Catalysed by alpha-1,4-N-acetylglucosaminyltransferase EXTL3: botv.

Further reactions
- G00164 + UDP-D-glucuronate <=> G00165 + UDP (R10138, EC 2.4.1.225). Catalysed by glucuronyl/N-acetylglucosaminyl transferase EXT1: ttv; glucuronyl/N-acetylglucosaminyl transferase EXT2: sotv.
- G00165 + UDP-N-acetyl-D-glucosamine <=> G13062 + UDP (R10139, EC 2.4.1.224). Catalysed by glucuronyl/N-acetylglucosaminyl transferase EXT1: ttv; glucuronyl/N-acetylglucosaminyl transferase EXT2: sotv.

Other genes on the map
- Hsepi (108684796): D-glucuronyl C5-epimerase isoform X1 [K01793; EC 5.1.3.17]
- Hs2st (108693632): heparan sulfate 2-O-sulfotransferase HS2ST1 [K02513; EC 2.8.2.-]
- Hs6st (108692564): heparan sulfate 6-O-sulfotransferase HS6ST1 [K02514; EC 2.8.2.-]
- sfl (108690576): bifunctional heparan sulfate N-deacetylase/N-sulfotransferase [K02577; EC 3.5.1.-, 2.8.2.8]
- Hs3st-B (108685821): heparan sulfate glucosamine 3-O-sulfotransferase 6 [K07809; EC 2.8.2.30]
- Hs3st-A (108689734): heparan sulfate glucosamine 3-O-sulfotransferase 5 [K08104; EC 2.8.2.23]

Modules complete in this genome
- Glycosaminoglycan biosynthesis, linkage tetrasaccharide (M00057)
- Glycosaminoglycan biosynthesis, heparan sulfate backbone (M00059)
